# Cell cycle organisation > organelle division > mitochondrion and peroxisome division > mitochondrial fission factor (NETWORK/ELM1)

Organism: Quercus lobata
Source: MapMan bin assignment (PLAZA 5.0)

Genes assigned to this bin (2):
- ELM1 (fission ELM1-like protein (DUF1022))
- LOC115951941 (mitochondrial fission protein ELM1-like)

Identifier: 13.6.2.4
Parent bin: Cell cycle organisation > organelle division > mitochondrion and peroxisome division
